Organism: Brassica oleracea
Source: MapMan bin assignment (PLAZA 5.0)

Genes assigned to this bin (1):
- BolC2t09915H

MapMan bin: DNA damage response > mismatch repair (MMR) > MLH1-PMS1 heterodimer > component PMS1
Identifier: 14.7.2.2
Parent bin: DNA damage response > mismatch repair (MMR) > MLH1-PMS1 heterodimer
